DTDP-L-rhamnose biosynthesis in Nitrosococcus oceani ATCC 19707

Class: Carbohydrate biosynthesis. Proteins placed by automatic annotation (unreviewed entries).

Member: dTDP-4-dehydrorhamnose 3,5-epimerase (EC 5.1.3.13). Genes: Noc_0775 (Q3JD08)
  dTDP-4-dehydro-6-deoxy-alpha-D-glucose = dTDP-4-dehydro-beta-L-rhamnose [RHEA:16969]
Member: dTDP-4-dehydrorhamnose reductase (EC 1.1.1.133). Genes: Noc_0776 (Q3JD07)
  dTDP-beta-L-rhamnose + NADP(+) = dTDP-4-dehydro-beta-L-rhamnose + NADPH + H(+) [RHEA:21796]
